One subsystem of Gut microbiome atlas model msp_1189, a genome-scale metabolic model of unclassified Clostridiales 2 (metagenomic species pangenome msp_1189): 11 reactions.
The model file names no subsystems; reactions are grouped by the subsystem or pathway that their identifiers have in BiGG, VMH, KEGG or MetaCyc, so a group may be only a fragment of its pathway.

1. Hexosaminidase, EC 3.2.1.52
   H2O + Chitobiose => 2 N-Acetyl-D-glucosamine  (cytosol)

2. D-Glucosamine 1-phosphate 1,6-phosphomutase, EC 5.4.2.10, 5.4.2.2
   D-Glucosamine1-phosphate <=> D-Glucosamine phosphate  (cytosol)

3. Acetyl-CoA:D-glucosamine-1-phosphate N-acetyltransferase, EC 2.3.1.157, 2.3.1.4
   Acetyl-CoA + D-Glucosamine1-phosphate => CoA + H+ + N-Acetyl-D-glucosamine1-phosphate  (cytosol)

4. UTP:N-acetyl-alpha-D-glucosamine-1-phosphate uridylyltransferase, EC 2.7.7.23
   UTP + N-Acetyl-D-glucosamine1-phosphate <=> PPi + UDP-N-acetylglucosamine  (cytosol)

5. UDP-N-acetyl-D-glucosamine 2-epimerase, EC 5.1.3.14
   UDP-N-acetylglucosamine <=> UDP-N-acetyl-D-mannosamine  (cytosol)

6. rxn01953, EC 3.1.4.-, 5.1.3.14
   H2O + UDP-N-acetyl-D-mannosamine => UDP + N-Acetyl-D-mannosamine  (cytosol)

7. UDP-N-acetyl-D-mannosamine:NAD+ 1-oxidoreductase, EC 1.1.1.-
   H2O + 2 NAD + UDP-N-acetyl-D-mannosamine => 2 NADH + 3 H+ + UDP-N-acetyl-D-mannosaminouronate  (cytosol)

8. Phosphoenolpyruvate:UDP-N-acetyl-D-glucosamine, EC 2.5.1.7
   UDP-N-acetylglucosamine + Phosphoenolpyruvate <=> Phosphate + H+ + UDP-N-acetylglucosamine enolpyruvate  (cytosol)

9. UDP-N-acetylmuramate:NADP+ oxidoreductase, EC 1.1.1.158
   NADH + H+ + UDP-N-acetylglucosamine enolpyruvate => NAD + UDP-MurNAc  (cytosol)

10. UDP-N-acetylmuramate:NADP+ oxidoreductase, EC 1.1.1.158
   NADPH + H+ + UDP-N-acetylglucosamine enolpyruvate => NADP + UDP-MurNAc  (cytosol)

11. rxn04703, EC 1.1.1.-
   H2O + 2 NAD + UDP-N-acetyl-D-galactosamine => 2 NADH + 3 H+ + UDP-N-acetyl-D-galactosaminuronic acid  (cytosol)

Subsystem: Amino sugar and nucleotide sugar metabolism